phosphatidylcholine biosynthesis V in Undaria pinnatifida
Subsystem of 16bestgem Undaria pinnatifida, a genome-scale metabolic model of Undaria pinnatifida. It holds 3 reactions and 4 genes.

reaction | equation | compartment | EC | gene rule | PMID
LMTase | S-adenosyl-L-methionine + a phosphatidylethanolamine => a phosphatidyl-N-methylethanolamine + S-adenosyl-L-homocysteine + H+ | cytosol | - | UNPIN0576CG0010 and UNPIN0963CG0010 | -
PLMT | S-adenosyl-L-methionine + a phosphatidyl-N-methylethanolamine => a phosphatidyl-N-dimethylethanolamine + H+ + S-adenosyl-L-homocysteine | cytosol | - | UNPIN1481CG0010 and UNPIN0391CG0150 | -
phosphatidyl-N-dimethylethanolamine N-methyltransferase | S-adenosyl-L-methionine + a phosphatidyl-N-dimethylethanolamine => a phosphatidylcholine + S-adenosyl-L-homocysteine + H+ | cytosol | - | UNPIN1481CG0010 and UNPIN0391CG0150 | -